Fatty acid biosynthesis in Saccharomonospora piscinae

Class: Lipid metabolism. Proteins placed by automatic annotation (unreviewed entries).

Member: beta-ketoacyl-[acyl-carrier-protein] synthase III (EC 2.3.1.180). Genes: fabH (B1813_20195, A0A1V8ZWV0)
  malonyl-[ACP] + acetyl-CoA + H(+) = 3-oxobutanoyl-[ACP] + CO2 + CoA [RHEA:12080]
Member: beta-ketoacyl-[acyl-carrier-protein] synthase III (EC 2.3.1.180); branched-chain beta-ketoacyl-[acyl-carrier-protein] synthase (EC 2.3.1.300). Genes: fabH (B1813_15200, A0A1V9A2I6)
  malonyl-[ACP] + acetyl-CoA + H(+) = 3-oxobutanoyl-[ACP] + CO2 + CoA [RHEA:12080]
  2-methylpropanoyl-CoA + malonyl-[ACP] + H(+) = 4-methyl-3-oxopentanoyl-[ACP] + CO2 + CoA [RHEA:42268]
  3-methylbutanoyl-CoA + malonyl-[ACP] + H(+) = 5-methyl-3-oxohexanoyl-[ACP] + CO2 + CoA [RHEA:42272]
  (2S)-2-methylbutanoyl-CoA + malonyl-[ACP] + H(+) = (4S)-4-methyl-3-oxohexanoyl-[ACP] + CO2 + CoA [RHEA:42276]
Member: beta-ketoacyl-[acyl-carrier-protein] synthase I (EC 2.3.1.41); beta-ketoacyl-[acyl-carrier-protein] synthase II (EC 2.3.1.179). Genes: B1813_20185 (A0A1V8ZWX3)
  a fatty acyl-[ACP] + malonyl-[ACP] + H(+) = a 3-oxoacyl-[ACP] + holo-[ACP] + CO2 [RHEA:22836]
  (9Z)-hexadecenoyl-[ACP] + malonyl-[ACP] + H(+) = 3-oxo-(11Z)-octadecenoyl-[ACP] + holo-[ACP] + CO2 [RHEA:55040]
Other members. Genes: acpP (B1813_20190, A0A1V8ZWF4)
